Glycolysis / Gluconeogenesis - Desulfobacula toluolica
KEGG pathway dto00010
Organism: Desulfobacula toluolica (Prokaryotes > Bacteria > Thermodesulfobacteriota > Desulfobacula)
Genes are placed on KEGG's reference pathway by orthology. The organism may not use every step.
Class: Metabolism > Carbohydrate metabolism

[Glycolysis, core module involving three-carbon compounds (module M00002, complete in this genome)]
(1) Glycerone phosphate <=> D-Glyceraldehyde 3-phosphate. D-Glyceraldehyde 3-phosphate <=> Glycerone phosphate (R01015, EC 5.3.1.1). Catalysed by triosephosphate isomerase (TIM): tpiA (TOL2_C22070).
(2) D-Glyceraldehyde 3-phosphate <=> 3-Phospho-D-glyceroyl phosphate. D-Glyceraldehyde 3-phosphate + Orthophosphate + NAD+ <=> 3-Phospho-D-glyceroyl phosphate + NADH + H+ (R01061, EC 1.2.1.12). Catalysed by glyceraldehyde 3-phosphate dehydrogenase (phosphorylating): gap (TOL2_C22060), gap2 (TOL2_C39980).
(3) 3-Phospho-D-glyceroyl phosphate <=> 3-Phospho-D-glycerate. ATP + 3-Phospho-D-glycerate <=> ADP + 3-Phospho-D-glyceroyl phosphate (R01512, EC 2.7.2.3). Catalysed by phosphoglycerate kinase: pgk (TOL2_C35020).
(4) 3-Phospho-D-glycerate <=> 2-Phospho-D-glycerate. 2-Phospho-D-glycerate <=> 3-Phospho-D-glycerate (R01518, EC 5.4.2.12). Catalysed by 2,3-bisphosphoglycerate-independent phosphoglycerate mutase: gpmI (TOL2_C31230).
(5) 2-Phospho-D-glycerate <=> Phosphoenolpyruvate. 2-Phospho-D-glycerate <=> Phosphoenolpyruvate + H2O (R00658, EC 4.2.1.11). Catalysed by enolase 1/2/3: eno (TOL2_C18130).
(6) Phosphoenolpyruvate => Pyruvate. ATP + Pyruvate <=> ADP + Phosphoenolpyruvate (R00200, EC 2.7.1.40). Catalysed by pyruvate kinase: pyk (TOL2_C21010).

[Glycolysis (Embden-Meyerhof pathway), glucose => pyruvate (module M00001, partly present)]
(1) alpha-D-Glucose => alpha-D-Glucose 6-phosphate. Reaction R01786 or R02189 or R09085. No gene is listed for this step.
(2) alpha-D-Glucose 6-phosphate <=> D-Fructose 6-phosphate (R13199, EC 5.3.1.9). Catalysed by glucose-6-phosphate isomerase: pgi (TOL2_C21650).
(3) D-Fructose 6-phosphate => D-Fructose 1,6-bisphosphate. ATP + D-Fructose 6-phosphate <=> ADP + D-Fructose 1,6-bisphosphate (R00756, EC 2.7.1.11). Catalysed by 6-phosphofructokinase 1: pfk2 (TOL2_C24150).
(4) D-Fructose 1,6-bisphosphate <=> Glycerone phosphate + D-Glyceraldehyde 3-phosphate (R01068, EC 4.1.2.13). Catalysed by fructose-bisphosphate aldolase, class II: TOL2_C11270; fructose-bisphosphate aldolase, class I: fbaB (TOL2_C24770).
(5) Glycerone phosphate <=> D-Glyceraldehyde 3-phosphate. Reaction R01015 (tpiA), as in step 1 of module M00002.
(6) D-Glyceraldehyde 3-phosphate <=> 3-Phospho-D-glyceroyl phosphate. Reaction R01061 (gap, gap2), as in step 2 of module M00002.
(7) 3-Phospho-D-glyceroyl phosphate <=> 3-Phospho-D-glycerate. Reaction R01512 (pgk), as in step 3 of module M00002.
(8) 3-Phospho-D-glycerate <=> 2-Phospho-D-glycerate. Reaction R01518 (gpmI), as in step 4 of module M00002.
(9) 2-Phospho-D-glycerate <=> Phosphoenolpyruvate. Reaction R00658 (eno), as in step 5 of module M00002.
(10) Phosphoenolpyruvate => Pyruvate. Reaction R00200 (pyk), as in step 6 of module M00002.

[Gluconeogenesis, oxaloacetate => fructose-6P (module M00003, partly present)]
(1) Oxaloacetate => Phosphoenolpyruvate. GTP + Oxaloacetate <=> GDP + Phosphoenolpyruvate + CO2 (R00431, EC 4.1.1.32). Catalysed by phosphoenolpyruvate carboxykinase (GTP): pckG (TOL2_C36440). Alternatively: ITP + Oxaloacetate <=> IDP + Phosphoenolpyruvate + CO2 (R00726, EC 4.1.1.32). Catalysed by phosphoenolpyruvate carboxykinase (GTP): pckG.
(2) Phosphoenolpyruvate <=> 2-Phospho-D-glycerate. Reaction R00658 (eno), as in step 5 of module M00002.
(3) 2-Phospho-D-glycerate <=> 3-Phospho-D-glycerate. Reaction R01518 (gpmI), as in step 4 of module M00002.
(4) 3-Phospho-D-glycerate <=> 3-Phospho-D-glyceroyl phosphate. Reaction R01512 (pgk), as in step 3 of module M00002.
(5) 3-Phospho-D-glyceroyl phosphate <=> D-Glyceraldehyde 3-phosphate. Reaction R01061 (gap, gap2), as in step 2 of module M00002.
(6) D-Glyceraldehyde 3-phosphate <=> Glycerone phosphate. Reaction R01015 (tpiA), as in step 1 of module M00002.
(7) Glycerone phosphate + D-Glyceraldehyde 3-phosphate <=> D-Fructose 1,6-bisphosphate. Reaction R01068 (TOL2_C11270, fbaB), as in step 4 of module M00001.
(8) D-Fructose 1,6-bisphosphate => D-Fructose 6-phosphate. Reaction R00762. No gene is listed for this step.

[Further reactions]
* Pyruvate <=> Acetyl-CoA. 2 Reduced ferredoxin + Acetyl-CoA + CO2 + 2 H+ <=> 2 Oxidized ferredoxin + Pyruvate + CoA (R01196, EC 1.2.7.1, 1.2.7.11). Catalysed by pyruvate ferredoxin oxidoreductase alpha subunit: padG1 (TOL2_C02300), porA (TOL2_C40850); pyruvate ferredoxin oxidoreductase beta subunit: porB (TOL2_C40860); pyruvate ferredoxin oxidoreductase gamma subunit: padE1 (TOL2_C02320); 2-oxoglutarate/2-oxoacid ferredoxin oxidoreductase subunit alpha: korA (TOL2_C07160), korA2 (TOL2_C13120), korA3 (TOL2_C29630), korA4 (TOL2_C31350); 2-oxoglutarate/2-oxoacid ferredoxin oxidoreductase subunit beta: korB (TOL2_C07150), korB2 (TOL2_C13110), korB3 (TOL2_C29620), korB4 (TOL2_C31360); pyruvate-ferredoxin/flavodoxin oxidoreductase: nifJ (TOL2_C40810).
* Enzyme N6-(dihydrolipoyl)lysine <=> Enzyme N6-(lipoyl)lysine. Enzyme N6-(dihydrolipoyl)lysine + NAD+ <=> Enzyme N6-(lipoyl)lysine + NADH + H+ (R07618, EC 1.8.1.4). Catalysed by dihydrolipoyl dehydrogenase: lpdA (TOL2_C21000).
* alpha-D-Glucose 6-phosphate <=> beta-D-Glucose 6-phosphate (R02739, EC 5.3.1.9). Catalysed by glucose-6-phosphate isomerase: pgi.
* alpha-D-Glucose 6-phosphate <=> beta-D-Fructose 6-phosphate (R02740, EC 5.3.1.9). Catalysed by glucose-6-phosphate isomerase: pgi.
* D-Fructose 6-phosphate <=> D-Fructose 1,6-bisphosphate. Diphosphate + D-Fructose 6-phosphate <=> Orthophosphate + D-Fructose 1,6-bisphosphate (R00764, EC 2.7.1.90). Catalysed by diphosphate-dependent phosphofructokinase: pfk (TOL2_C22130).
* D-Glyceraldehyde 3-phosphate => 3-Phospho-D-glycerate. D-Glyceraldehyde 3-phosphate + NADP+ + H2O <=> 3-Phospho-D-glycerate + NADPH + H+ (R01058, EC 1.2.1.9). Catalysed by glyceraldehyde-3-phosphate dehydrogenase (NADP+): gapN (TOL2_C24760).
* Pyruvate <=> Phosphoenolpyruvate. ATP + Pyruvate + H2O <=> AMP + Phosphoenolpyruvate + Orthophosphate (R00199, EC 2.7.9.2). Catalysed by pyruvate, water dikinase: ppsA2 (TOL2_C04170).
* Pyruvate <=> Phosphoenolpyruvate. ATP + Pyruvate + Orthophosphate <=> AMP + Phosphoenolpyruvate + Diphosphate (R00206, EC 2.7.9.1). Catalysed by pyruvate, orthophosphate dikinase: ppdK (TOL2_C28290), TOL2_C39970.
* Acetyl-CoA => Acetate. ATP + Acetate + CoA <=> ADP + Acetyl-CoA + Orthophosphate (R00229, EC 6.2.1.13). Catalysed by acetate---CoA ligase (ADP-forming): TOL2_C11900, TOL2_C16570, TOL2_C17290.
* Acetate => Acetyl-CoA. ATP + Acetate + CoA <=> AMP + Diphosphate + Acetyl-CoA (R00235, EC 6.2.1.1). Catalysed by acetyl-CoA synthetase: acsA (TOL2_C05220), acsA4 (TOL2_C31520).
* Ethanol <=> Acetaldehyde. Ethanol + NAD+ <=> Acetaldehyde + NADH + H+ (R00754, EC 1.1.1.1). Catalysed by alcohol dehydrogenase: adh2 (TOL2_C28080); alcohol dehydrogenase: adh3 (TOL2_C28120).
* D-Glucose 1-phosphate <=> alpha-D-Glucose 6-phosphate (R00959, EC 5.4.2.2). Catalysed by phosphomannomutase / phosphoglucomutase: pgm (TOL2_C03070).

[Modules complete in this genome]
* Glycolysis, core module involving three-carbon compounds (M00002)
* Pyruvate oxidation, pyruvate => acetyl-CoA (M00307)
